MapMan bin: Amino acid metabolism > biosynthesis > pyruvate family > pyruvate-derived amino acids > leucine
Species: Brassica rapa
Database: MapMan bin assignment (PLAZA 5.0)
Identifier: 4.1.3.2.5
Parent bin: Amino acid metabolism > biosynthesis > pyruvate family > pyruvate-derived amino acids
Child terms with annotated genes: Amino acid metabolism > biosynthesis > pyruvate family > pyruvate-derived amino acids > leucine > 2-isopropylmalate synthase (2); Amino acid metabolism > biosynthesis > pyruvate family > pyruvate-derived amino acids > leucine > isopropylmalate isomerase heterodimer (5); Amino acid metabolism > biosynthesis > pyruvate family > pyruvate-derived amino acids > leucine > 3-isopropylmalate dehydrogenase (5)

Amino acid metabolism > biosynthesis > pyruvate family > pyruvate-derived amino acids > leucine > 2-isopropylmalate synthase (2):
BraA06t24580Z, BraA09t41364Z

Amino acid metabolism > biosynthesis > pyruvate family > pyruvate-derived amino acids > leucine > isopropylmalate isomerase heterodimer (5):
- BraA08t32699Z
- BraA04t16563Z
- BraA05t19344Z
- BraA05t19345Z
- BraA03t11610Z

Amino acid metabolism > biosynthesis > pyruvate family > pyruvate-derived amino acids > leucine > 3-isopropylmalate dehydrogenase (5):
BraA02t05207Z BraA02t07337Z BraA02t07338Z BraA02t07340Z BraA07t32014Z
